Organism: Prauserella isguenensis. Proteins placed by automatic annotation (unreviewed entries).

Other members. Genes: FHS23_002348 (A0A839S146), FHS23_002097 (A0A839S196)

Pathway: phospholipid metabolism (lipid metabolism) in Prauserella isguenensis.
